Pentose phosphate pathway - Pseudomonas phoenicis 1P02AnB
KEGG pathway pphz00030
Organism: Pseudomonas phoenicis 1P02AnB
Genes are placed on KEGG's reference pathway by orthology. The organism may not use every step.
Only part of this genome's gene assignments is listed here.
Class: Metabolism > Carbohydrate metabolism

The pentose phosphate pathway is a process of glucose turnover that produces NADPH as reducing equivalents and pentoses as essential parts of nucleotides. There are two different phases in the pathway. One is irreversible oxidative phase in which glucose-6P is converted to ribulose-5P by oxidative decarboxylation, and NADPH is generated. The other is reversible non-oxidative phase in which phosphorylated sugars are interconverted to generate xylulose-5P, ribulose-5P, and ribose-5P. Phosphoribosyl pyrophosphate (PRPP) formed from ribose-5P is an activated compound used in the biosynthesis of histidine and purine/pyrimidine nucleotides. This pathway map also shows the Entner-Doudoroff pathway where 6-P-gluconate is dehydrated and then cleaved into pyruvate and glyceraldehyde-3P.

## Pentose phosphate pathway, oxidative phase, glucose-6P => ribulose-5P (module M00006, partly present)
1) beta-D-Glucose 6-phosphate => D-Glucono-1,5-lactone 6-phosphate. Reaction R02736 or R10907.
2) D-Glucono-1,5-lactone 6-phosphate => 6-Phospho-D-gluconate. Reaction R02035.
3) 6-Phospho-D-gluconate => D-Ribulose 5-phosphate. 6-Phospho-D-gluconate + NADP+ <=> D-Ribulose 5-phosphate + CO2 + NADPH + H+ (R01528, EC 1.1.1.44). Catalysed by 6-phosphogluconate dehydrogenase: gnd (AA0Z93_16660). Alternatively: 6-Phospho-D-gluconate + NAD+ <=> D-Ribulose 5-phosphate + CO2 + NADH + H+ (R10221, EC 1.1.1.343). Catalysed by 6-phosphogluconate dehydrogenase: gnd.

## Further reactions
- D-Ribulose 5-phosphate <=> D-Ribose 5-phosphate. D-Ribose 5-phosphate <=> D-Ribulose 5-phosphate (R01056, EC 5.3.1.6). Catalysed by ribose 5-phosphate isomerase A: rpiA (AA0Z93_06455).
- 2-Dehydro-3-deoxy-6-phospho-D-gluconate <=> D-Glyceraldehyde 3-phosphate + Pyruvate (R05605, EC 4.1.2.14). Catalysed by 2-dehydro-3-deoxyphosphogluconate aldolase / (4S)-4-hydroxy-2-oxoglutarate aldolase: AA0Z93_12115.
- D-Ribose 5-phosphate <=> 5-Phospho-alpha-D-ribose 1-diphosphate. ATP + D-Ribose 5-phosphate <=> AMP + 5-Phospho-alpha-D-ribose 1-diphosphate (R01049, EC 2.7.6.1). Catalysed by ribose-phosphate pyrophosphokinase: AA0Z93_10955.
- alpha-D-Ribose 1-phosphate <=> D-Ribose 5-phosphate (R01057, EC 5.4.2.2). Catalysed by phosphoglucomutase: pgm (AA0Z93_19475).

## Modules complete in this genome
- PRPP biosynthesis, ribose-5P => PRPP (M00005)
- Pentose phosphate pathway, non-oxidative phase, fructose-6P => ribose-5P (M00007)
